Organism: Gossypium arboreum
Source: PlantGSEA

Genes (7):
- Cotton_A_20657
- Cotton_A_12250
- Cotton_A_19471
- Cotton_A_22393
- Cotton_A_13182
- Cotton_A_21657
- Cotton_A_17934

Set: NUCLEOTIDE_EXCISION_REPAIR
ko03420 Nucleotide excision repair
